TXNIP: predicted functional interactions
Reactome functional interaction network. Organism: Homo sapiens.

TXNIP has a predicted functional interaction (classifier score) with AP2A1 (0.89), CDC73 (0.89), CTPS1 (0.90), HDAC1 (0.89), HDAC2 (0.89), HSP90AA1 (0.89), HSPA1A (0.89), ITCH (0.89), KDM1A (0.94), KPNB1 (0.89), MAGED2 (0.90), PRKAA1 (0.89), RACK1 (0.89), SLC25A13 (0.89), TUBA1A (0.90), WWP2 (0.89), XPO1 (0.89).